UDP-alpha-D-xylose biosynthesis in Brucella ovis ATCC 25840

Class: Nucleotide-sugar biosynthesis. Proteins placed by automatic annotation (unreviewed entries).

Other members. Genes: BOV_A0473 (A0A0H3AUV8)
